# Phytohormone action > strigolactone > perception and signal transduction > signal modulator (SMXL)

Organism: Malus domestica
Source: MapMan bin assignment (PLAZA 5.0)

Genes assigned to this bin (11):
MD00G1086800 MD01G1153400 MD03G1068500 MD07G1222400 MD09G1279100 MD11G1072900 MD12G1037900 MD13G1261900 MD14G1036900 MD16G1247100 MD16G1264200

Identifier: 11.9.2.3
Parent bin: Phytohormone action > strigolactone > perception and signal transduction
